Organism: Tarenaya hassleriana
Source: MapMan bin assignment (PLAZA 5.0)

Genes assigned to this bin (1):
- THA.LOC104819687

MapMan bin: Cell cycle organisation > germline development > male germ cell division > regulatory factor (DAZ)
Identifier: 13.7.1.2
Parent bin: Cell cycle organisation > germline development > male germ cell division
